Protein glycosylation in Ophiocordyceps sinensis

Class: Protein modification. Proteins placed by automatic annotation (unreviewed entries).

Member: UDP-N-acetylglucosamine--dolichyl-phosphate N-acetylglucosaminephosphotransferase (EC 2.7.8.15). Genes: G6O67_000410 (A0A8H4V9L1)
  a di-trans,poly-cis-dolichyl phosphate + UDP-N-acetyl-alpha-D-glucosamine = an N-acetyl-alpha-D-glucosaminyl-diphospho-di-trans,poly-cis-dolichol + UMP [RHEA:13289]
Member: dolichyldiphosphatase (EC 3.6.1.43). Genes: G6O67_003793 (A0A8H4V6N7)
  a di-trans,poly-cis-dolichyl diphosphate + H2O = a di-trans,poly-cis-dolichyl phosphate + phosphate + H(+) [RHEA:14385]
Member: dolichyl-phosphate-mannose--protein mannosyltransferase (EC 2.4.1.109). Genes: G6O67_001614 (A0A8H4V951)
  a di-trans,poly-cis-dolichyl beta-D-mannosyl phosphate + L-seryl-[protein] = 3-O-(alpha-D-mannosyl)-L-seryl-[protein] + a di-trans,poly-cis-dolichyl phosphate + H(+) [RHEA:17377]
  a di-trans,poly-cis-dolichyl beta-D-mannosyl phosphate + L-threonyl-[protein] = 3-O-(alpha-D-mannosyl)-L-threonyl-[protein] + a di-trans,poly-cis-dolichyl phosphate + H(+) [RHEA:53396]
Member: dolichyl-phosphate beta-D-mannosyltransferase (EC 2.4.1.83). Genes: G6O67_006305 (A0A8H4LW51)
  a di-trans,poly-cis-dolichyl phosphate + GDP-alpha-D-mannose = a di-trans,poly-cis-dolichyl beta-D-mannosyl phosphate + GDP [RHEA:21184]
Member: dolichyl-diphosphooligosaccharide--protein glycotransferase (EC 2.4.99.18). Genes: G6O67_006984 (A0A8H4PNI2)
  a di-trans,poly-cis-dolichyl diphosphooligosaccharide + L-asparaginyl-[protein] = N(4)-(oligosaccharide-(1->4)-N-acetyl-beta-D-glucosaminyl-(1->4)-N-acetyl-beta-D-glucosaminyl)-L-asparaginyl-[protein] + a di-trans,poly-cis-dolichyl diphosphate + H(+) [RHEA:22980]
Member: GDP-Man:Man2GlcNAc2-PP-dolichol alpha-1,6-mannosyltransferase (EC 2.4.1.257); GDP-Man:Man1GlcNAc2-PP-dolichol alpha-1,3-mannosyltransferase (EC 2.4.1.132). Genes: G6O67_007820 (A0A8H4LVG0)
  an alpha-D-Man-(1->3)-beta-D-Man-(1->4)-beta-D-GlcNAc-(1->4)-alpha-D-GlcNAc-diphospho-di-trans,poly-cis-dolichol + GDP-alpha-D-mannose = an alpha-D-Man-(1->3)-[alpha-D-Man-(1->6)]-beta-D-Man-(1->4)-beta-D-GlcNAc-(1->4)-alpha-D-GlcNAc-diphospho-di-trans,poly-cis-dolichol + GDP + H(+) [RHEA:29519]
  a beta-D-Man-(1->4)-beta-D-GlcNAc-(1->4)-alpha-D-GlcNAc-diphospho-di-trans,poly-cis-dolichol + GDP-alpha-D-mannose = an alpha-D-Man-(1->3)-beta-D-Man-(1->4)-beta-D-GlcNAc-(1->4)-alpha-D-GlcNAc-diphospho-di-trans,poly-cis-dolichol + GDP + H(+) [RHEA:29515]
Member: GDP-Man:Man3GlcNAc2-PP-dolichol alpha-1,2-mannosyltransferase (EC 2.4.1.131). Genes: G6O67_005783 (A0A8H4LXQ4)
  an alpha-D-Man-(1->3)-[alpha-D-Man-(1->6)]-beta-D-Man-(1->4)-beta-D-GlcNAc-(1->4)-alpha-D-GlcNAc-diphospho-di-trans,poly-cis-dolichol + 2 GDP-alpha-D-mannose = an alpha-D-Man-(1->2)-alpha-D-Man-(1->2)-alpha-D-Man-(1->3)-[alpha-D-Man-(1->6)]-beta-D-Man-(1->4)-beta-D-GlcNAc-(1->4)-alpha-D-GlcNAc-diphospho-di-trans,poly-cis-dolichol + 2 GDP + 2 H(+) [RHEA:29523]
Member: dolichyl-P-Man:Man5GlcNAc2-PP-dolichol alpha-1,3-mannosyltransferase (EC 2.4.1.258). Genes: G6O67_005395 (A0A8H4PRL2)
  an alpha-D-Man-(1->2)-alpha-D-Man-(1->2)-alpha-D-Man-(1->3)-[alpha-D-Man-(1->6)]-beta-D-Man-(1->4)-beta-D-GlcNAc-(1->4)-alpha-D-GlcNAc-diphospho-di-trans,poly-cis-dolichol + a di-trans,poly-cis-dolichyl beta-D-mannosyl phosphate = an alpha-D-Man-(1->2)-alpha-D-Man-(1->2)-alpha-D-Man-(1->3)-[alpha-D-Man-(1->3)-alpha-D-Man-(1->6)]-beta-D-Man-(1->4)-beta-D-GlcNAc-(1->4)-alpha-D-GlcNAc-diphospho-di-trans,poly-cis-dolichol + a di-trans,poly-cis-dolichyl phosphate + H(+) [RHEA:29527]
Member: dolichyl-P-Man:Man7GlcNAc2-PP-dolichol alpha-1,6-mannosyltransferase (EC 2.4.1.260). Genes: G6O67_002435 (A0A8H4V784)
  an alpha-D-Man-(1->2)-alpha-D-Man-(1->2)-alpha-D-Man-(1->3)-[alpha-D-Man-(1->2)-alpha-D-Man-(1->3)-alpha-D-Man-(1->6)]-beta-D-Man-(1->4)-beta-D-GlcNAc-(1->4)-alpha-D-GlcNAc-diphospho-di-trans,poly-cis-dolichol + a di-trans,poly-cis-dolichyl beta-D-mannosyl phosphate = an alpha-D-Man-(1->2)-alpha-D-Man-(1->2)-alpha-D-Man-(1->3)-[alpha-D-Man-(1->2)-alpha-D-Man-(1->3)-[alpha-D-Man-(1->6)]-alpha-D-Man-(1->6)]-beta-D-Man-(1->4)-beta-D-GlcNAc-(1->4)-alpha-D-GlcNAc-diphospho-di-trans,poly-cis-dolichol + a di-trans,poly-cis-dolichyl phosphate + H(+) [RHEA:29535]
Member: dolichyl-P-Glc:Glc2Man9GlcNAc2-PP-dolichol alpha-1,2-glucosyltransferase (EC 2.4.1.256). Genes: G6O67_005369 (A0A8H4PRG9)
  an alpha-D-Glc-(1->3)-alpha-D-Glc-(1->3)-alpha-D-Man-(1->2)-alpha-D-Man-(1->2)-alpha-D-Man-(1->3)-[alpha-D-Man-(1->2)-alpha-D-Man-(1->3)-[alpha-D-Man-(1->2)-alpha-D-Man-(1->6)]-alpha-D-Man-(1->6)]-beta-D-Man-(1->4)-beta-D-GlcNAc-(1->4)-alpha-D-GlcNAc-diphospho-di-trans,poly-cis-dolichol + a di-trans,poly-cis-dolichyl beta-D-glucosyl phosphate = a alpha-D-Glc-(1->2)-alpha-D-Glc-(1->3)-alpha-D-Glc-(1->3)-alpha-D-Man-(1->2)-alpha-D-Man-(1->2)-alpha-D-Man-(1->3)-[alpha-D-Man-(1->2)-alpha-D-Man-(1->3)-[alpha-D-Man-(1->2)-alpha-D-Man-(1->6)]-alpha-D-Man-(1->6)]-beta-D-Man-(1->4)-beta-D-GlcNAc-(1->4)-alpha-D-GlcNAc-diphospho-di-trans,poly-cis-dolichol + a di-trans,poly-cis-dolichyl phosphate + H(+) [RHEA:29543]
Member: dolichyl-P-Glc:Glc1Man9GlcNAc2-PP-dolichol alpha-1,3-glucosyltransferase (EC 2.4.1.265). Genes: G6O67_006465 (A0A8H4LW56)
  an alpha-D-Glc-(1->3)-alpha-D-Man-(1->2)-alpha-D-Man-(1->2)-alpha-D-Man-(1->3)-[alpha-D-Man-(1->2)-alpha-D-Man-(1->3)-[alpha-D-Man-(1->2)-alpha-D-Man-(1->6)]-alpha-D-Man-(1->6)]-beta-D-Man-(1->4)-beta-D-GlcNAc-(1->4)-alpha-D-GlcNAc-diphospho-di-trans,poly-cis-dolichol + a di-trans,poly-cis-dolichyl beta-D-glucosyl phosphate = an alpha-D-Glc-(1->3)-alpha-D-Glc-(1->3)-alpha-D-Man-(1->2)-alpha-D-Man-(1->2)-alpha-D-Man-(1->3)-[alpha-D-Man-(1->2)-alpha-D-Man-(1->3)-[alpha-D-Man-(1->2)-alpha-D-Man-(1->6)]-alpha-D-Man-(1->6)]-beta-D-Man-(1->4)-beta-D-GlcNAc-(1->4)-alpha-D-GlcNAc-diphospho-di-trans,poly-cis-dolichol + a di-trans,poly-cis-dolichyl phosphate + H(+) [RHEA:31307]
Member: ditrans,polycis-polyprenyl diphosphate synthase [(2E,6E)-farnesyl diphosphate specific] (EC 2.5.1.87). Genes: G6O67_002423 (A0A8H4V7J3)
  n isopentenyl diphosphate + (2E,6E)-farnesyl diphosphate = a di-trans,poly-cis-polyprenyl diphosphate + n diphosphate [RHEA:53008]
Member: dolichyl-phosphate-mannose--protein mannosyltransferase (EC 2.4.1.109). Genes: G6O67_005170 (A0A8H4PR20), G6O67_000153 (A0A8H4PYI4)
  a di-trans,poly-cis-dolichyl beta-D-mannosyl phosphate + L-threonyl-[protein] = 3-O-(alpha-D-mannosyl)-L-threonyl-[protein] + a di-trans,poly-cis-dolichyl phosphate + H(+) [RHEA:53396]
  a di-trans,poly-cis-dolichyl beta-D-mannosyl phosphate + L-seryl-[protein] = 3-O-(alpha-D-mannosyl)-L-seryl-[protein] + a di-trans,poly-cis-dolichyl phosphate + H(+) [RHEA:17377]
Member: mannosyl-oligosaccharide 1,2-alpha-mannosidase (EC 3.2.1.113). Genes: G6O67_006063 (A0A8H4PN91), G6O67_001609 (A0A8H4PY98)
  N(4)-(alpha-D-Man-(1->2)-alpha-D-Man-(1->2)-alpha-D-Man-(1->3)-[alpha-D-Man-(1->2)-alpha-D-Man-(1->3)-[alpha-D-Man-(1->2)-alpha-D-Man-(1->6)]-alpha-D-Man-(1->6)]-beta-D-Man-(1->4)-beta-D-GlcNAc-(1->4)-beta-D-GlcNAc)-L-asparaginyl-[protein] (N-glucan mannose isomer 9A1,2,3B1,2,3) + 4 H2O = N(4)-(alpha-D-Man-(1->3)-[alpha-D-Man-(1->3)-[alpha-D-Man-(1->6)]-alpha-D-Man-(1->6)]-beta-D-Man-(1->4)-beta-D-GlcNAc-(1->4)-beta-D-GlcNAc)-L-asparaginyl-[protein] (N-glucan mannose isomer 5A1,2) + 4 beta-D-mannose [RHEA:56008]
  N(4)-(alpha-D-Man-(1->2)-alpha-D-Man-(1->2)-alpha-D-Man-(1->3)-[alpha-D-Man-(1->3)-[alpha-D-Man-(1->2)-alpha-D-Man-(1->6)]-alpha-D-Man-(1->6)]-beta-D-Man-(1->4)-beta-D-GlcNAc-(1->4)-beta-D-GlcNAc)-L-asparaginyl-[protein] (N-glucan mannose isomer 8A1,2,3B1,3) + 3 H2O = N(4)-(alpha-D-Man-(1->3)-[alpha-D-Man-(1->3)-[alpha-D-Man-(1->6)]-alpha-D-Man-(1->6)]-beta-D-Man-(1->4)-beta-D-GlcNAc-(1->4)-beta-D-GlcNAc)-L-asparaginyl-[protein] (N-glucan mannose isomer 5A1,2) + 3 beta-D-mannose [RHEA:56028]
Member: polyprenal reductase (EC 1.3.1.94). Genes: G6O67_003129 (A0A8H4PVV0)
  a di-trans,poly-cis-dolichal + NADP(+) = a di-trans,poly-cis-polyprenal + NADPH + H(+) [RHEA:80727]
Other members. Genes: G6O67_008780 (A0A8H4LR61), G6O67_008556 (A0A8H4LRP0), G6O67_007973 (A0A8H4LRY6), G6O67_007145 (A0A8H4LTB6), G6O67_007392 (A0A8H4LV24), G6O67_007549 (A0A8H4LVI2), G6O67_008901 (A0A8H4PEX3), G6O67_008810 (A0A8H4PJF4), G6O67_004564 (A0A8H4PPP4), G6O67_004817 (A0A8H4PQ93), G6O67_003165 (A0A8H4PVQ9), G6O67_001720 (A0A8H4PY80), G6O67_000481 (A0A8H4PZM6), G6O67_001216 (A0A8H4V8V6)
